CRISPR-Cas system in Candidatus Korarchaeum cryptofilum OPF8

Genome GCF_000019605.1 (Other_Archaea); 14 of 46 orthologous groups present.

- Cas3, CRISPR-Cas type I system-associated endonuclease/helicase Cas3 (COG1203): KCR_RS02225 (WP_012309086.1, 564 aa)
- Cmr4, CRISPR-Cas system type III CMR-effector complex subunit Cmr4, RAMP superfamily Cas7 group (COG1336): KCR_RS02275 (WP_012309095.1, 305 aa)
- Cas2, CRISPR/Cas system-associated endoribonuclease Cas2 (COG1343): KCR_RS02185 (WP_012309078.1, 93 aa)
- Cas10, CRISPR/Cas system-associated protein Cas10, large subunit of type III CRISPR-Cas systems, contains HD superfamily nuclease domain (COG1353): KCR_RS02265 (WP_012309093.1, 933 aa)
- Cas4, CRISPR/Cas system-associated exonuclease Cas4, RecB family (COG1468): KCR_RS02190 (WP_012309079.1, 181 aa)
- Csx1, CRISPR/Cas system-associated protein Csx1, contains CARF domain (COG1517): KCR_RS02285 (WP_012309097.1, 466 aa)
- Cas1, CRISPR-Cas system-associated integrase Cas1 (COG1518): KCR_RS02175 (WP_012309076.1, 341 aa)
- Cmr6, CRISPR/Cas system CMR subunit Cmr6, Cas7 group, RAMP superfamily (COG1604): KCR_RS02250 (WP_012309090.1, 250 aa)
- Cas5, CRISPR/Cas system-associated protein Cas5, RAMP superfamily (COG1688): KCR_RS02210 (WP_148203985.1, 277 aa)
- Cmr3, CRISPR-Cas system type III CMR-effector complex subunit Cmr3, RAMP superfamily Cas5 group (COG1769): KCR_RS02260 (WP_012309092.1, 311 aa)
- Cas7, CRISPR-Cas system type I effector complex subunit Cas7,  RAMP superfamily (COG1857): KCR_RS02205 (WP_012309082.1, 323 aa)
- Cas3, CRISPR/Cas system-associated endonuclease Cas3-HD (COG2254): KCR_RS02230 (WP_187146642.1, 227 aa)
- Cas4, CRISPR/Cas system-associated exonuclease Cas4, RecB family (COG4343): KCR_RS02180 (WP_012309077.1, 310 aa)
- Cas6a, CRISPR/Cas system endoribonuclease Cas6, RAMP superfamily (COG5551): KCR_RS00425 (WP_012308735.1, 271 aa), KCR_RS02350 (WP_012309109.1, 301 aa)
Not found in this genome: Csm5 (COG1332), Csm3 (COG1337), Cmr1 (COG1367), Csm2 (COG1421), Csm4 (COG1567), Cas6 (COG1583), Cmr5 (COG3337), Csa3 (COG3415), Cas9 (COG3513), Cas7 (COG3649), Csm6 (COG4006), Cas10d (COG5930), Cas12a (COG5931), Cas3f (COG5932), Cas5f (COG5933), Cas6e (COG5934), Cas6f (COG5935), Cas7f (COG5936), Cas8a4 (COG5937), Cas8b1 (COG5938), Cas8b2 (COG5939), Cas8b3 (COG5940), Cas8c (COG5941), Cas8e (COG5942), Cas8f (COG5943), Cas8g1 (COG5944), Csb1gr7 (COG5945), Csb5gr5 (COG5946), Csc1gr5 (COG5947), Csc2gr7 (COG5948), Cse2gr11 (COG5949), Csx10gr5 (COG5950)
